Organism: Lapillicoccus jejuensis. Proteins placed by automatic annotation (unreviewed entries).

Sub-pathway: S-adenosyl-L-methionine from L-methionine
Step 1 of 1: methionine adenosyltransferase (EC 2.5.1.6). Genes: metK (FB458_4062, A0A542E6L0)
  L-methionine + ATP + H2O = S-adenosyl-L-methionine + phosphate + diphosphate [RHEA:21080]

Pathway: S-adenosyl-L-methionine biosynthesis (amino-acid biosynthesis) in Lapillicoccus jejuensis.
